One subsystem of 2663847.3 (emmamglass/ProbioticsAndWomensHealth), a genome-scale metabolic model of Arsenicicoccus cauae: 9 reactions and 3 genes.
The model file names no subsystems; reactions are grouped by the subsystem or pathway that their identifiers have in BiGG, VMH, KEGG or MetaCyc, so a group may be only a fragment of its pathway.
Gene identifiers with a prefix, such as kse:Ksed_03450, appear to be sequence matches in KEGG and can belong to other species.

- Cortodoxone + NADH + H+ ⇌ 17alpha,21-Dihydroxypregnenolone + NAD in the cytosol. 11-Deoxycortisol delta5-delat4-isomerase (EC 1.1.1.145, 5.3.3.1), encoded by kse:Ksed_03450 or sauo:BV401_39995.
- DHA + NAD ⇌ Androstenedione + NADH + H+ in the cytosol. 3Beta-Hydroxyandrost-5-En-17-One:Nad+ 3-Oxidoreductase/Delta5-Delta-4 Isomerase (EC 1.1.1.145, 5.3.3.1), encoded by kse:Ksed_03450 or sauo:BV401_39995.
- Testosterone + NADH + H+ ⇌ Androstenediol + NAD in the cytosol. Testosterone delta5-delat4-isomerase (EC 1.1.1.145, 5.3.3.1), encoded by kse:Ksed_03450 or sauo:BV401_39995.
- 4-Androsten-16alpha-ol-3,17-dione + NADH + H+ ⇌ 16alpha-Hydroxydehydroepiandrosterone + NAD in the cytosol. 16alpha-Hydroxyandrost-4-ene-3,17-dione delta5-delat4-isomerase (EC 1.1.1.145, 5.3.3.1), encoded by kse:Ksed_03450 or sauo:BV401_39995.
- Pregnenolone + NAD ⇌ Progesterone + NADH + H+ in the cytosol. Pregnenolone:NAD+ 3-oxidoreductase (EC 1.1.1.145, 5.3.3.1), encoded by kse:Ksed_03450 or sauo:BV401_39995.
- Cortisol + NADH + H+ ⇌ 11beta,17alpha,21-Trihydroxypregnenolone + NAD in the cytosol. Cortisol delta5-delat4-isomerase (EC 1.1.1.145, 5.3.3.1), encoded by kse:Ksed_03450 or sauo:BV401_39995.
- 21-Hydroxypregnenolone + NAD ⇌ DOC + NADH + H+ in the cytosol. 21-Hydroxypregnenolone:NAD+ 3-oxidoreductase (EC 1.1.1.145, 5.3.3.1), encoded by kse:Ksed_03450 or sauo:BV401_39995.
- 17alpha-Hydroxypregnenolone + NAD ⇌ 17alpha-Hydroxyprogesterone + NADH + H+ in the cytosol. 17alpha-Hydroxypregnenolone:NAD+ 3-oxidoreductase (EC 1.1.1.145, 5.3.3.1), encoded by kse:Ksed_03450 or sauo:BV401_39995.
- Estrone 3-sulfate + H2O → Estrone + Sulfate + H+ in the cytosol. Estrone 3-sulfate sulfohydrolase (EC 3.1.6.1, 3.1.6.2), encoded by vir:X953_15095.

Subsystem: Steroid hormone biosynthesis